GRAMD4
Organism: Homo sapiens
Evidence: text mining, prediction, high-throughput screens or automatic expansion of pathway diagrams; not curated as such by hand
Identifier: Q6IC98
Protein name: GRAM domain-containing protein 4

Text-mined or predicted regulation:
1. Transcription factors without a cited paper, each regulates transcription of GRAMD4: ASCL1, BCL6, BHLHE22, BHLHE40, E2F6, EBF1, ELF1, ERG, FLI1, FOXP2, GABPA, HMBOX1, HSF1, IRF9, KDM5B, KLF1, KLF5, KLF9, LYL1, MYB, MYC, MYCN, NFE2, POU2F2, PROX1, RUNX1, SNAI2, SOX13, SPIB, STAT3, TCF12, TERF2, TFAP4, TP73, YY1, ZBTB7A, ZC3H8, ZEB1, ZNF263 [ReMap, DoRothEA confidence D]; CEBPA, CTCF, EGR1, ESR1, FOS, FOXA1, GATA3, MITF, SOX2, SPI1, STAT1 [PAZAR, DoRothEA confidence D]; HNF4A, TAL1, TFAP2C [PAZAR, ReMap, DoRothEA confidence B]; HNF4G [HOCOMOCO, JASPAR, ReMap, DoRothEA confidence C]; MAF, TCF3 [ARACNe-GTEx, ReMap, DoRothEA confidence C]; MAX, NR2F1, NR2F6, TP63 [JASPAR, ReMap, DoRothEA confidence C]; NR3C1 [ENCODE-proximal]; PAX5 [HOCOMOCO, ReMap, DoRothEA confidence C]